Selenocysteinyl-tRNA(Sec) biosynthesis in Oryzias sinensis

Class: Aminoacyl-tRNA biosynthesis. Proteins placed by automatic annotation (unreviewed entries).

Sub-pathway: selenocysteinyl-tRNA(Sec) from L-seryl-tRNA(Sec) (archaeal/eukaryal route)
Step 2 of 2: O-phospho-L-seryl-tRNA(Sec):L-selenocysteinyl-tRNA synthase (EC 2.9.1.2). Genes: ENSOSIG00000017745.1 (A0A8C7Z057)
  O-phospho-L-seryl-tRNA(Sec) + selenophosphate + H2O = L-selenocysteinyl-tRNA(Sec) + 2 phosphate [RHEA:25041]
